Organism: Mucilaginibacter arboris. Proteins placed by automatic annotation (unreviewed entries).

Sub-pathway: chorismate from D-erythrose 4-phosphate and phosphoenolpyruvate
Step 3 of 7: 3-dehydroquinate dehydratase (EC 4.2.1.10). Genes: aroQ (GO621_10825, A0A7K1SXH6)
  3-dehydroquinate = 3-dehydroshikimate + H2O [RHEA:21096]
Step 5 of 7: shikimate kinase (EC 2.7.1.71). Genes: aroK (GO621_08050, A0A7K1SW67)
  shikimate + ATP = 3-phosphoshikimate + ADP + H(+) [RHEA:13121]
Step 6 of 7: 3-phosphoshikimate 1-carboxyvinyltransferase (EC 2.5.1.19). Genes: aroA (GO621_02445, A0A7K1SSV4)
  3-phosphoshikimate + phosphoenolpyruvate = 5-O-(1-carboxyvinyl)-3-phosphoshikimate + phosphate [RHEA:21256]
Step 7 of 7: chorismate synthase (EC 4.2.3.5). Genes: aroC (GO621_02440, A0A7K1SSV6)
  5-O-(1-carboxyvinyl)-3-phosphoshikimate = chorismate + phosphate [RHEA:21020]

Pathway: chorismate biosynthesis (metabolic intermediate biosynthesis) in Mucilaginibacter arboris.
